Organism: Alicyclobacillus hesperidum. Proteins placed by automatic annotation (unreviewed entries).

Member: N-acetylglucosaminyldiphosphoundecaprenol N-acetyl-beta-D-mannosaminyltransferase (EC 2.4.1.187). Genes: SAMN04489725_11530 (A0A1H2WGS3)
  UDP-N-acetyl-alpha-D-mannosamine + N-acetyl-alpha-D-glucosaminyl-di-trans,octa-cis-undecaprenyl diphosphate = N-acetyl-beta-D-mannosaminyl-(1->4)-N-acetyl-alpha-D-glucosaminyl di-trans,octa-cis-undecaprenyl diphosphate + UDP + H(+) [RHEA:16053]

Pathway: teichoic acid biosynthesis (cell wall biogenesis) in Alicyclobacillus hesperidum.
